Organism: Streptomyces odorifer. Proteins placed by automatic annotation (unreviewed entries).

Sub-pathway: iminoaspartate from L-aspartate (dehydrogenase route)
Step 1 of 1: aspartate dehydrogenase (EC 1.4.1.21). Genes: nadX (G6W59_01260, A0A7Y6C6U5)
  L-aspartate + NADP(+) + H2O = oxaloacetate + NH4(+) + NADPH + H(+) [RHEA:11784]
  L-aspartate + NAD(+) + H2O = oxaloacetate + NH4(+) + NADH + H(+) [RHEA:11788]

Sub-pathway: iminoaspartate from L-aspartate (oxidase route)
Step 1 of 1: L-aspartate oxidase (EC 1.4.3.16). Genes: G6W59_25215 (A0A7Y6F473)
  L-aspartate + O2 = iminosuccinate + H2O2 [RHEA:25876]

Sub-pathway: nicotinate D-ribonucleotide from nicotinate
Step 1 of 1: nicotinate phosphoribosyltransferase (EC 6.3.4.21). Genes: G6W59_07020 (A0A7Y6EYM6)
  5-phospho-alpha-D-ribose 1-diphosphate + nicotinate + ATP + H2O = nicotinate beta-D-ribonucleotide + ADP + phosphate + diphosphate [RHEA:36163]

Sub-pathway: quinolinate from L-kynurenine
Step 2 of 3: kynureninase (EC 3.7.1.3). Genes: kynU (G6W59_16910, A0A7Y6CAK8)
  L-kynurenine + H2O = anthranilate + L-alanine + H(+) [RHEA:16813]
  3-hydroxy-L-kynurenine + H2O = 3-hydroxyanthranilate + L-alanine + H(+) [RHEA:25143]

Sub-pathway: quinolinate from iminoaspartate
Step 1 of 1: quinolinate synthase (EC 2.5.1.72). Genes: nadA (G6W59_17425, A0A7Y6F2V5)
  iminosuccinate + dihydroxyacetone phosphate = quinolinate + phosphate + 2 H2O + H(+) [RHEA:25888]

Sub-pathway: nicotinate D-ribonucleotide from quinolinate
Step 1 of 1: nicotinate-nucleotide diphosphorylase (carboxylating) (EC 2.4.2.19). Genes: G6W59_25210 (A0A7Y6F482)
  nicotinate beta-D-ribonucleotide + CO2 + diphosphate = quinolinate + 5-phospho-alpha-D-ribose 1-diphosphate + 2 H(+) [RHEA:12733]

Sub-pathway: deamido-NAD(+) from nicotinate D-ribonucleotide
Step 1 of 1: nicotinate-nucleotide adenylyltransferase (EC 2.7.7.18). Genes: nadD (G6W59_14925, A0A7Y6C9P5)
  nicotinate beta-D-ribonucleotide + ATP + H(+) = deamido-NAD(+) + diphosphate [RHEA:22860]

Sub-pathway: NAD(+) from deamido-NAD(+) (L-Gln route)
Step 1 of 1: NAD(+) synthase (glutamine-hydrolyzing) (EC 6.3.5.1). Genes: nadE (G6W59_12110, A0A7Y6C9U5)
  deamido-NAD(+) + L-glutamine + ATP + H2O = L-glutamate + AMP + diphosphate + NAD(+) + H(+) [RHEA:24384]

Pathway: NAD(+) biosynthesis (cofactor biosynthesis) in Streptomyces odorifer.
